Tetrahydrofolate biosynthesis in Rathayibacter toxicus

Class: Cofactor biosynthesis. Proteins placed by automatic annotation (unreviewed entries).

Sub-pathway: 2-amino-4-hydroxy-6-hydroxymethyl-7,8-dihydropteridine diphosphate from 7,8-dihydroneopterin triphosphate
Step 3 of 4: dihydroneopterin aldolase (EC 4.1.2.25). Genes: VT73_02040 (A0A0C5BH72)
  7,8-dihydroneopterin = 6-hydroxymethyl-7,8-dihydropterin + glycolaldehyde [RHEA:10540]

Sub-pathway: 7,8-dihydrofolate from 2-amino-4-hydroxy-6-hydroxymethyl-7,8-dihydropteridine diphosphate and 4-aminobenzoate
Step 1 of 2: dihydropteroate synthase (EC 2.5.1.15). Genes: VT73_02045 (A0A0U1PVE0)
  (7,8-dihydropterin-6-yl)methyl diphosphate + 4-aminobenzoate = 7,8-dihydropteroate + diphosphate [RHEA:19949]
